Urea cycle in Roseicyclus persicicus

Class: Nitrogen metabolism. Proteins placed by automatic annotation (unreviewed entries).

Sub-pathway: L-ornithine and urea from L-arginine
Step 1 of 1: arginase (EC 3.5.3.1). Genes: rocF (HCU73_17980, A0A7X6K127)
  L-arginine + H2O = urea + L-ornithine [RHEA:20569]
